MMR

Organism: Danio rerio
Source: Reactome R-DRE-5358508; GO: mismatch repair (GO:0006298)

Inferred computationally, by protein orthology, from the curated human pathway; names of forms and residue numbers follow that pathway's proteins.

PMID: 10072354, 19138690, 16464007, 23545421, 20725617, 23572416, 18157157

Parent pathway: DNA Repair
Sub-pathways:
- Mismatch repair (MMR) directed by MSH2:MSH6 (MutSalpha)
- Mismatch repair (MMR) directed by MSH2:MSH3 (MutSbeta)

Genes (sub-pathways included) (12): exo1, lig1, mlh1, msh2, msh6, pcna, pold1, pold2, pold4, rpa1, rpa2, rpa3